Nitrate reduction (assimilation) in Lederbergia lenta

Class: Nitrogen metabolism. Proteins placed by automatic annotation (unreviewed entries).

Other members. Genes: rubB (NCTC4824_00845, A0A2X4YNU1)
